Organism: Rhodanobacter glycinis. Proteins placed by automatic annotation (unreviewed entries).

Sub-pathway: L-alanine and anthranilate from L-kynurenine
Step 1 of 1: kynureninase (EC 3.7.1.3). Genes: kynU (EAH88_06160, A0A502CAP3)
  L-kynurenine + H2O = anthranilate + L-alanine + H(+) [RHEA:16813]
  3-hydroxy-L-kynurenine + H2O = 3-hydroxyanthranilate + L-alanine + H(+) [RHEA:25143]
Step 1 of 1: kynureninase (EC 3.7.1.3). Genes: kynU (SAMN05192579_106124, A0A1I4C6R7)
  3-hydroxy-L-kynurenine + H2O = 3-hydroxyanthranilate + L-alanine + H(+) [RHEA:25143]
  L-kynurenine + H2O = anthranilate + L-alanine + H(+) [RHEA:16813]

Pathway: L-kynurenine degradation (amino-acid degradation) in Rhodanobacter glycinis.
